Tetrahydrofolate biosynthesis in Xanthomarina maritima

Class: Cofactor biosynthesis. Proteins placed by automatic annotation (unreviewed entries).

Sub-pathway: 2-amino-4-hydroxy-6-hydroxymethyl-7,8-dihydropteridine diphosphate from 7,8-dihydroneopterin triphosphate
Step 3 of 4: dihydroneopterin aldolase (EC 4.1.2.25). Genes: folB (FVF61_12645, A0A5D0G1K1)
  7,8-dihydroneopterin = 6-hydroxymethyl-7,8-dihydropterin + glycolaldehyde [RHEA:10540]

Sub-pathway: 7,8-dihydrofolate from 2-amino-4-hydroxy-6-hydroxymethyl-7,8-dihydropteridine diphosphate and 4-aminobenzoate
Step 1 of 2: dihydropteroate synthase (EC 2.5.1.15). Genes: folP (FVF61_03200, A0A5D0GHC8)
  (7,8-dihydropterin-6-yl)methyl diphosphate + 4-aminobenzoate = 7,8-dihydropteroate + diphosphate [RHEA:19949]

Not placed at a step:
Other members. Genes: folK (FVF61_07645, A0A5D0G7Z2), FVF61_04245 (A0A5D0GI69)
